Glycine biosynthesis in Neoakkermansia glycaniphila

Class: Amino-acid biosynthesis. Proteins placed by automatic annotation (unreviewed entries).

Sub-pathway: glycine from L-serine
Step 1 of 1: glycine hydroxymethyltransferase (EC 2.1.2.1). Genes: glyA (PYTT_0015, A0A1H6K9L8)
  (6R)-5,10-methylene-5,6,7,8-tetrahydrofolate + glycine + H2O = (6S)-5,6,7,8-tetrahydrofolate + L-serine [RHEA:15481]
